EMBL GEMs Thiobacillus denitrificans RG: Nucleotides
Organism: Thiobacillus denitrificans RG
3 reactions and 3 genes.
The model file names no subsystems; reactions are grouped by the subsystem or pathway that their identifiers have in BiGG, VMH, KEGG or MetaCyc, so a group may be only a fragment of its pathway.

1. Adenylate kinase
   CMP + CTP <-> 2 CDP  (cytosol)
   Genes: WP_059757638.1

2. Adenylate kinase
   CTP + DCMP <-> CDP + DCDP  (cytosol)
   Genes: WP_059757638.1

3. Sulfate adenylyltransferase, EC 2.7.7.4
   ATP + H+ + Sulfate -> Adenosine 5'-phosphosulfate + Diphosphate  (cytosol)
   Genes: WP_059752953.1 or WP_059757312.1